Pathway: Protein export - Shewanella benthica
KEGG pathway sbk03060
Organism: Shewanella benthica (Prokaryotes > Bacteria > other Gammaproteobacteria > Shewanella)
Projected from a reference pathway through KEGG orthologs, so not all of it need apply to this organism.
Class: Genetic Information Processing > Folding, sorting and degradation

[Genes]
secY (SHEWBE_0303): preprotein translocase membrane subunit [K03076]
secE (SHEWBE_0337): preprotein translocase membrane subunit [K03073]
secG (SHEWBE_3934): preprotein translocase membrane subunit [K03075]
secD (SHEWBE_3420): SecYEG protein translocase auxillary subunit [K03072]
secF (SHEWBE_3419): SecYEG protein translocase auxillary subunit [K03074]
yajC (SHEWBE_3421): SecYEG protein translocase auxillary subunit [K03210]
yidC (SHEWBE_0572): cytoplasmic insertase into membrane protein, Sec system [K03217]
secA (SHEWBE_0163): preprotein translocase subunit, ATPase [K03070; EC 7.4.2.8]
secB (SHEWBE_0495): protein export chaperone [K03071]
ffh (SHEWBE_1647): 4.5S-RNP protein, GTP binding export factor, part of signal recognition particle with 4.5 RNA [K03106; EC 3.6.5.4]
SHEWBE_MISCRNA15: Bacteria_small_SRP [K01983]
ftsY (SHEWBE_0791): Signal recognition particle receptor FtsY [K03110]
tatA (SHEWBE_4485): TatABCE protein translocation system subunit [K03116]
tatB (SHEWBE_4486): TatABCE protein translocation system subunit [K03117]
tatC (SHEWBE_4487): TatABCE protein translocation system subunit [K03118]
lepB (SHEWBE_1630): leader peptidase (signal peptidase I) [K03100; EC 3.4.21.89]
lspA (SHEWBE_1697): prolipoprotein signal peptidase (signal peptidase II) [K03101; EC 3.4.23.36]
